Pathway: IgSF CAM signaling - Eleginops maclovinus (Patagonian blennie) (part 2 of 2)
KEGG pathway emac04517
Organism: Eleginops maclovinus (Patagonian blennie) (Eukaryotes > Animals > Fishes > other Teleostei)
The steps and any description are KEGG's general ones. This genome's genes are matched to them by orthology.

[Genes]
- zgc:158689 (134862019): brain-specific angiogenesis inhibitor 1-associated protein 2 [K05627]
- baiap2b (134871267): brain-specific angiogenesis inhibitor 1-associated protein 2 isoform X1 [K05627]
- baiap2a (134877718): brain-specific angiogenesis inhibitor 1-associated protein 2a [K05627]
- magi2a (134879334): atrophin-1 interacting protein 1 [K05629]
- 134882778: membrane-associated guanylate kinase, WW and PDZ domain-containing protein 1-like isoform X1 [K05631]
- 134858893: B-cadherin-like [K05689]
- 134876533: LOW QUALITY PROTEIN: B-cadherin-like [K05689]
- actb1 (134864678): actin, cytoplasmic 1 [K05692]
- 134873842: actin, cytoplasmic-like [K05692]
- actb2 (134877656): actin, cytoplasmic 2 [K05692]
- 134865608: receptor-type tyrosine-protein phosphatase F isoform X1 [K05695; EC 3.1.3.48]
- ptprfa (134869453): protein tyrosine phosphatase receptor type Fa isoform X1 [K05695; EC 3.1.3.48]
- ptpn6 (134861252): tyrosine-protein phosphatase non-receptor type 6 isoform X1 [K05697; EC 3.1.3.48]
- actn4 (134880737): alpha-actinin-4 isoform X1 [K05699]
- actn1 (134881443): alpha-actinin-1 isoform X1 [K05699]
- 134858467: vinculin-like isoform X1 [K05700]
- 134870634: LOW QUALITY PROTEIN: vinculin-like [K05700]
- tjp1a (134862923): LOW QUALITY PROTEIN: tight junction protein ZO-1 [K05701]
- tjp1b (134876280): tight junction protein ZO-1 isoform X1 [K05701]
- 134876658: afadin [K05702]
- fynb (134877131): tyrosine-protein kinase fynb isoform X1 [K05703; EC 2.7.10.2]
- fyna (134881806): tyrosine-protein kinase fyna [K05703; EC 2.7.10.2]
- src (134863476): proto-oncogene tyrosine-protein kinase Src isoform X1 [K05704; EC 2.7.10.2]
- 134882771: proto-oncogene tyrosine-protein kinase Src-like isoform X1 [K05704; EC 2.7.10.2]
- zmp:0000001082 (134864968): integrin alpha-D [K05718]
- 134862203: integrin beta-1-like [K05719]
- 134865868: integrin beta-1-like [K05719]
- itgb1a (134884099): integrin beta-1a isoform X1 [K05719]
- 134862465: focal adhesion kinase 1-like isoform X1 [K05725; EC 2.7.10.2]
- ptk2aa (134874721): protein tyrosine kinase 2aa isoform X1 [K05725; EC 2.7.10.2]
- bcar1 (134882406): LOW QUALITY PROTEIN: breast cancer anti-estrogen resistance protein 1 [K05726]
- 134863628: tyrosine-protein kinase CSK [K05728; EC 2.7.10.4]
- 134880441: tyrosine-protein kinase CSK-like [K05728; EC 2.7.10.4]
- 134864383: LOW QUALITY PROTEIN: proto-oncogene vav-like [K05730]
- 134866606: guanine nucleotide exchange factor VAV3-like isoform X1 [K05730]
- vav2 (134868277): guanine nucleotide exchange factor VAV2 isoform X1 [K05730]
- vav3a (134883915): guanine nucleotide exchange factor VAV3 [K05730]
- 134872466: LOW QUALITY PROTEIN: serine/threonine-protein kinase PAK 3-like [K05733; EC 2.7.11.1]
- pak4 (134880219): serine/threonine-protein kinase PAK 4 [K05734; EC 2.7.11.1]
- 134881003: serine/threonine-protein kinase PAK 4 [K05735; EC 2.7.11.1]
- pak5 (134876468): serine/threonine-protein kinase PAK 5 isoform X1 [K05736; EC 2.7.11.1]
- git1 (134880041): ARF GTPase-activating protein GIT1 isoform X1 [K05737]
- arpc5b (134869529): actin-related protein 2\/3 complex subunit 5b [K05754]
- arpc4 (134882736): actin-related protein 2\/3 complex subunit 4 [K05755]
- 134882841: actin-related protein 2\/3 complex subunit 4-like [K05755]
- arpc3 (134868718): actin-related protein 2\/3 complex subunit 3 [K05756]
- arpc1a (134864757): actin-related protein 2\/3 complex subunit 1A [K05757]
- arpc1b (134864791): actin-related protein 2\/3 complex subunit 1B [K05757]
- zgc:86896 (134877576): actin-related protein 2\/3 complex subunit 1A-A [K05757]
- arpc2 (134860754): actin-related protein 2\/3 complex subunit 2 [K05758]
- 134873687: mucin-2-like [K05760]
- 134882834: paxillin-like isoform X1 [K05760]
- 134860847: radixin-like isoform X1 [K05762]
- 134867422: radixin [K05762]
- 134859916: moesin-like isoform X1 [K05763]
- msna (134871821): moesin a [K05763]
- lyn (134865866): tyrosine-protein kinase Lyn isoform X1 [K05854; EC 2.7.10.2]
- blk (134876980): tyrosine-protein kinase Blk [K05856; EC 2.7.10.2]
- lck (134881483): tyrosine-protein kinase Lck [K05856; EC 2.7.10.2]
- plcg2 (134876246): 1-phosphatidylinositol 4,5-bisphosphate phosphodiesterase gamma-2 isoform X1 [K05859; EC 3.1.4.11]
- prkci (134865550): LOW QUALITY PROTEIN: protein kinase C iota type [K06069; EC 2.7.11.13]
- si:ch211-214p13.3 (134867306): poliovirus receptor-related protein 1 [K06081]
- 134872534: poliovirus receptor-related protein 1 [K06081]
- nectin1b (134880044): poliovirus receptor-related protein 1 [K06081]
- lmo7b (134863308): F-box protein 20 [K06084]
- lmo7a (134867137): F-box protein 20 [K06084]
- si:ch211-286b5.4 (134864917): afadin- and alpha-actinin-binding protein isoform X1 [K06085]
- ssx2ipa (134865601): synovial sarcoma, X breakpoint 2 interacting protein a [K06085]
- 134869831: afadin- and alpha-actinin-binding protein-like isoform X1 [K06085]
- 134858581: sorbin and SH3 domain-containing protein 1 isoform X1 [K06086]
- f11r.1 (134872265): junctional adhesion molecule 1 [K06089]
- pard6a (134858510): partitioning defective 6 homolog alpha [K06093]
- pard6b (134865854): partitioning defective 6 homolog beta [K06093]
- pard6gb (134874724): par-6 family cell polarity regulator gamma b isoform X1 [K06093]
- si:dkey-92j12.5 (134864537): multiple PDZ domain protein [K06095]
- 134876045: multiple PDZ domain protein [K06095]
- tjp2a (134868161): tight junction protein 2 [K06098]
- 134873755: tight junction protein 2 [K06098]
- 134860969: peripheral plasma membrane protein CASK-like isoform X1 [K06103; EC 2.7.11.1]
- caska (134867476): peripheral plasma membrane protein CASK isoform X1 [K06103; EC 2.7.11.1]
- sptan1 (134868194): spectrin alpha chain, non-erythrocytic 1 isoform X1 [K06114]
- sptbn1 (134858365): spectrin beta chain, non-erythrocytic 1 isoform X1 [K06115]
- 134862561: spectrin beta chain, non-erythrocytic 1-like isoform X1 [K06115]
- sptbn4a (134871584): spectrin beta chain, non-erythrocytic 4 isoform X1 [K06115]
- 134880518: LOW QUALITY PROTEIN: spectrin beta chain, non-erythrocytic 4-like [K06115]
- 134881868: LOW QUALITY PROTEIN: spectrin beta chain, non-erythrocytic 5-like [K06115]
- pdpk1b (134870788): 3-phosphoinositide-dependent protein kinase 1 [K06276; EC 2.7.11.1]
- si:ch211-132g1.1 (134861070): T-cell surface antigen CD2 [K06449]
- 134874883: uncharacterized protein LOC134874883 [K06449]
- 134871211: integrin alpha-M-like isoform X1 [K06461]
- itgb2 (134867112): integrin beta-2 isoform X1 [K06464]
- itga4 (134866989): integrin alpha-4 [K06483]
- itga5 (134866616): LOW QUALITY PROTEIN: integrin alpha-5 [K06484]
- 134883507: integrin alpha-5-like [K06484]
- 134860627: neural cell adhesion molecule 2-like isoform X1 [K06491]
- ncam3 (134862222): neural cell adhesion molecule 1 [K06491]
- ncam1a (134872161): neural cell adhesion molecule 1a isoform X1 [K06491]
- ncam1b (134880487): neural cell adhesion molecule 1b isoform X1 [K06491]
- 134870984: LOW QUALITY PROTEIN: integrin beta-3-like [K06493]
- itgb3a (134878052): integrin beta-3a isoform X1 [K06493]
- si:cabz01074946.1 (134872426): CD84 antigen [K06511]
- si:ch73-22o12.1 (134861260): poliovirus receptor-related protein 2 [K06531]
- l1cama (134869773): L1 cell adhesion molecule [K06550]
- 134870310: L1 cell adhesion molecule [K06550]
- cd226 (134884067): CD226 antigen [K06567]
- nectin3b (134872571): poliovirus receptor-related protein 3 [K06592]
- nectin3a (134880706): poliovirus receptor-related protein 3 [K06592]
- nectin4b (134866297): poliovirus receptor-related 4 [K06593]
- nectin4a (134876119): poliovirus receptor-related 4 [K06593]
- abl1 (134867976): tyrosine-protein kinase ABL1 isoform X1 [K06619; EC 2.7.10.2]
- 134866221: neuropilin 1 [K06724]
- nrp1a (134884169): neuropilin 1 [K06724]
- jam2a (134860848): junctional adhesion molecule 2 [K06735]
- jam2b (134867480): junctional adhesion molecule 2 [K06735]
- cdh2 (134866316): cadherin-2 [K06736]
- 134869998: cadherin-2-like [K06736]
- 134872649: roundabout, axon guidance receptor 1 [K06753]
- robo1 (134880469): roundabout, axon guidance receptor 1 [K06753]
- 134872703: LOW QUALITY PROTEIN: roundabout homolog 2-like [K06754]
- 134873895: mucin-2 [K06754]
- robo2 (134880517): roundabout homolog 2 isoform X1 [K06754]
- robo3 (134872756): roundabout, axon guidance receptor 3 [K06755]
- nrcama (134879394): neuronal cell adhesion molecule [K06756]
- 134880202: neuronal cell adhesion molecule [K06756]
- nfascb (134866577): neurofascin [K06757]
- nfasca (134883036): neurofascin [K06757]
- 134858106: contactin 1 [K06759]
- cntn1b (134879251): contactin 1 [K06759]
- cntn2 (134882831): contactin 2 [K06760]
- dcc (134868782): deleted in colorectal carcinoma [K06765]
- mpz (134866293): myelin protein zero [K06770]
- ptprdb (134864686): protein tyrosine phosphatase receptor type Db [K06777; EC 3.1.3.48]
- 134875714: LOW QUALITY PROTEIN: receptor-type tyrosine-protein phosphatase delta-like [K06777; EC 3.1.3.48]
- 134865869: receptor-type tyrosine-protein phosphatase S-like [K06778; EC 3.1.3.48]
- ptprsa (134869328): receptor-type tyrosine-protein phosphatase S isoform X1 [K06778; EC 3.1.3.48]
- cadm3 (134866617): cell adhesion molecule 3 [K06780]
- cadm1a (134872514): cell adhesion molecule 1 [K06781]
- cadm1b (134880797): cell adhesion molecule 1 [K06781]
- cadm2a (134872285): cell adhesion molecule 2 [K06782]
- 134879709: cell adhesion molecule 2 [K06782]
- cadm4 (134861675): cell adhesion molecule 4 [K06783]
- robo4 (134871585): roundabout, axon guidance receptor 4 [K06784]
- jam3b (134872314): junctional adhesion molecule 3 [K06785]
- jam3a (134880365): junctional adhesion molecule 3 [K06785]
- igsf5a (134871738): junctional adhesion molecule 4 [K06786]
- igsf5b (134880289): junctional adhesion molecule 4 [K06786]
- esama (134872598): endothelial cell adhesion molecule [K06787]
- esamb (134879890): endothelial cell adhesion molecule [K06787]
- 134868284: coxsackievirus and adenovirus receptor [K06788]
- cxadr (134872223): coxsackievirus and adenovirus receptor [K06788]
- vsig8b (134874282): coxsackievirus and adenovirus receptor [K06788]
- clmpa (134871701): adipocyte-specific adhesion molecule [K06789]
- clmpb (134880197): adipocyte-specific adhesion molecule [K06789]
- nrp2a (134861031): neuropilin-2a isoform X1 [K06819]
- 134867319: neuropilin-2-like isoform X1 [K06819]
- plxna1a (134865222): plexin A [K06820]
- plxna3 (134872307): plexin A [K06820]
- plxna4 (134879419): plexin A [K06820]
- plxna2 (134882479): plexin A [K06820]
- plxna1b (134882683): plexin A [K06820]
- 134883541: plexin A [K06820]
- slit1a (134858891): slit 1 [K06838]
- slit1b (134864588): slit 1 [K06838]
- slit2 (134865061): slit 2 [K06839]
- ntn1a (134864744): netrin 1 [K06843]
- ntn2 (134871418): netrin 1 [K06843]
- ntn5 (134876102): netrin 1 [K06843]
- ntn1b (134877428): netrin 1 [K06843]
- 134872324: forkhead box protein O1-A-like [K07201]
- foxo1a (134880551): forkhead box protein O1-A [K07201]
- ptpn11b (134864163): tyrosine-protein phosphatase non-receptor type 11b isoform X1 [K07293; EC 3.1.3.48]
- ptpn11a (134868399): tyrosine-protein phosphatase non-receptor type 11 [K07293; EC 3.1.3.48]
- lcp2b (134859855): lymphocyte cytosolic protein 2 [K07361]
- lcp2a (134872262): lymphocyte cytosolic protein 2 [K07361]
- nck1b (134858032): NCK adaptor protein 1 [K07365]
- 134858087: tubulin alpha-1B chain-like [K07374]
- 134858169: tubulin alpha chain-like [K07374]
- 134860798: LOW QUALITY PROTEIN: tubulin alpha-1D chain-like [K07374]
- si:ch211-114n24.6 (134860942): tubulin alpha chain [K07374]
- 134861948: tubulin alpha chain-like [K07374]
- 134863014: tubulin alpha chain-like [K07374]
- 134863022: tubulin alpha chain-like [K07374]
- tuba8l3 (134867006): tubulin, alpha 8 like 3 [K07374]
- 134867007: tubulin alpha chain-like [K07374]
- 134867008: tubulin alpha chain-like [K07374]
- 134871057: tubulin alpha chain-like [K07374]
- 134871859: tubulin alpha chain isoform X1 [K07374]
- 134871861: tubulin alpha-1C chain-like [K07374]
- 134877649: tubulin alpha chain [K07374]
- 134877650: tubulin alpha chain-like [K07374]
- 134877651: tubulin alpha chain-like [K07374]
- tubb5 (134861267): tubulin beta-5 chain [K07375]
- zgc:65894 (134864831): tubulin beta-4B chain [K07375]
- 134865495: tubulin beta-2A chain-like [K07375]
- 134869555: tubulin beta-1 chain-like [K07375]
- 134873635: tubulin beta-1 chain [K07375]
- 134875221: tubulin beta chain [K07375]
- tubb4bl (134878543): tubulin beta-4 chain [K07375]
- 134881503: tubulin beta-1 chain-like [K07375]
- 134881648: tubulin beta-1 chain-like [K07375]
- 134881825: tubulin beta-1 chain [K07375]
- tubb1 (134882609): tubulin beta-1 chain [K07375]
- tubb6 (134883966): tubulin, beta 6 class V isoform X1 [K07375]
- nlgn3a (134859297): neuroligin-3a isoform X1 [K07378]
- nlgn4xa (134860638): neuroligin 4 X-linked a [K07378]
- 134866824: neuroligin-4, X-linked-like [K07378]
- nlgn1 (134869038): neuroligin-1 [K07378]
- nlgn2b (134872480): neuroligin-2b isoform X1 [K07378]
- nlgn3b (134872806): neuroligin-3b isoform X1 [K07378]
- nlgn2a (134875917): neuroligin-2a [K07378]
- cntnap1 (134878764): contactin associated protein 1 [K07379]
- cntnap2b (134866547): contactin associated protein-like 2 [K07380]
- cntnap2a (134883980): contactin associated protein-like 2 [K07380]
- unc5b (134859169): netrin receptor unc-5 [K07521]
- unc5a (134859440): netrin receptor unc-5 [K07521]
- 134868821: netrin receptor unc-5 [K07521]
- unc5cb (134868926): netrin receptor unc-5 [K07521]
- unc5db (134873052): netrin receptor unc-5 [K07521]
- 134874037: netrin receptor unc-5 [K07521]
- lrrc4cb (134863400): netrin-G1 ligand [K07523]
- lrrc4ca (134882163): netrin-G1 ligand [K07523]
- arhgap4b (134865189): SLIT-ROBO Rho GTPase-activating protein 3 isoform X1 [K07526]
- srgap1a (134874010): SLIT-ROBO Rho GTPase-activating protein 1 isoform X1 [K07526]
- 134879196: LOW QUALITY PROTEIN: SLIT-ROBO Rho GTPase-activating protein 1-like [K07526]
- 134882744: SLIT-ROBO Rho GTPase-activating protein 3-like isoform X1 [K07526]
- srgap2 (134882868): SLIT-ROBO Rho GTPase-activating protein 2 isoform X1 [K07526]
- srgap3 (134882870): SLIT-ROBO Rho GTPase-activating protein 3 isoform X1 [K07526]
- 134879365: ras-related protein Rap-1b [K07836]
- arf6a (134876763): ADP-ribosylation factor 6a [K07941]
- arf6b (134881392): ADP-ribosylation factor 6b [K07941]
- si:ch73-264p11.1 (134884158): SH2 domain-containing protein 1B [K07989]
- sh2d1ab (134859708): SH2 domain-containing protein 1A [K07990]
- ezrb (134876779): ezrin b isoform X1 [K08007]
- ezra (134881447): ezrin a [K08007]
- rapgef2b (134859649): Rap guanine nucleotide exchange factor 2 [K08018]
- rapgef6 (134871922): Rap guanine nucleotide exchange factor 6 [K08020]
- ptprz1b (134879006): LOW QUALITY PROTEIN: receptor-type tyrosine-protein phosphatase zeta [K08114; EC 3.1.3.48]
- ptprz1a (134880849): receptor-type tyrosine-protein phosphatase zeta isoform X1 [K08114; EC 3.1.3.48]
- triob (134861503): triple functional domain protein isoform X1 [K08810; EC 2.7.11.1]
- 134874775: triple functional domain protein-like isoform X1 [K08810; EC 2.7.11.1]
- ank2a (134864610): ankyrin-2 [K09255]
- ank2b (134875764): ankyrin-2b isoform X1 [K09255]
- 134859009: LOW QUALITY PROTEIN: ankyrin-3-like [K09259]
- ank3b (134870848): ankyrin-3 isoform X1 [K09259]
- myh9a (134864450): LOW QUALITY PROTEIN: myosin-9a [K10352]
- 134864549: LOW QUALITY PROTEIN: myosin-10-like [K10352]
- myh11a (134864798): myosin-11a isoform X1 [K10352]
- 134877810: myosin-11-like isoform X1 [K10352]
- 134877828: myosin-10 isoform X1 [K10352]
- 134878206: myosin-9-like isoform X1 [K10352]
- dynll2b (134871777): dynein, light chain, LC8-type 2b [K10418]
- dynll1 (134873345): dynein light chain 1, cytoplasmic [K10418]
- dynll2a (134880074): dynein, light chain, LC8-type 2a [K10418]
- 134861072: microtubule-associated protein 2-like isoform X1 [K10430]
- map2 (134867445): microtubule-associated protein 2 isoform X1 [K10430]
- zgc:153867 (134861577): myosin light polypeptide 6 isoform X1 [K12751]
- myl6 (134883301): myosin light polypeptide 6 [K12751]
- myl9b (134882805): myosin regulatory light polypeptide 9b [K12755]
- myl12.2 (134866040): myosin, light chain 12, genome duplicate 2 isoform X1 [K12757]
- myl12.1 (134884021): myosin, light chain 12, genome duplicate 1 [K12757]
- cd2ap (134876818): CD2-associated protein [K13738]
- 134858664: regulating synaptic membrane exocytosis protein 1-like [K15291]
- rims1b (134865106): regulating synaptic membrane exocytosis protein 1 isoform X1 [K15291]
- 134878160: ELKS\/Rab6-interacting\/CAST family member 1-like isoform X1 [K16072]
- 134879245: ELKS\/Rab6-interacting\/CAST family member 1-like isoform X1 [K16072]
- lrfn5b (134876975): leucine-rich repeat and fibronectin type-III domain-containing protein 5 [K16358]
- lrfn5a (134881058): leucine-rich repeat and fibronectin type-III domain-containing protein 5 [K16358]
- lrrc4bb (134871323): netrin-G3 ligand [K16360]
- lrrc4ba (134878316): netrin-G3 ligand [K16360]
- 134871876: cytotoxic and regulatory T-cell molecule [K16361]
- gldn (134863063): gliomedin [K16364]
- iqgap1 (134863184): ras GTPase-activating-like protein IQGAP1 [K16848]
- 134858457: actin-related protein 2-B [K17260]
- actr2a (134864866): actin-related protein 2-A [K17260]
- zgc:101810 (134871773): actin-related protein 2 [K17260]
- mbpb (134861514): myelin basic protein b isoform X1 [K17269]
- mbpa (134875297): myelin basic protein isoform X1 [K17269]
- prkcq (134879263): protein kinase C theta type isoform X1 [K18052; EC 2.7.11.13]
- nphs2 (134869088): podocin [K18268]
- 134861033: actin-related protein 3 [K18584]
- 134867034: actin-related protein 3-like [K18584]
- actr3b (134884083): actin-related protein 3B isoform X1 [K18584]
- pmp22b (134870656): peripheral myelin protein 22 [K19289]
- pmp22a (134878371): peripheral myelin protein 22 [K19289]
- 134864323: protein kinase C beta type isoform X1 [K19662; EC 2.7.11.13]
- 134877800: LOW QUALITY PROTEIN: protein kinase C beta type-like [K19662; EC 2.7.11.13]
- prkcg (134861768): protein kinase C gamma type [K19663; EC 2.7.11.13]
- mtss1la (134858912): MTSS I-BAR domain containing 2a isoform X1 [K20128]
- 134861822: protein MTSS 1-like isoform X1 [K20128]
- mtss2b (134863274): protein MTSS 2 isoform X1 [K20128]
- 134875462: protein MTSS 1-like [K20128]
- mtss1 (134882973): protein MTSS 1 isoform X1 [K20128]
- 134873700: docking protein 2 [K20234]
- 134863224: glutamate receptor-interacting protein 2-like isoform X1 [K20251]
- grip1 (134879565): LOW QUALITY PROTEIN: glutamate receptor-interacting protein 1 [K20251]
- 134883617: glutamate receptor-interacting protein 2-like [K20251]
- 134865200: LOW QUALITY PROTEIN: caskin-1-like [K21952]
- 134870905: caskin-2-like isoform X1 [K21952]
- 134877851: caskin-2-like isoform X1 [K21952]
- caskin1 (134878648): caskin-1 [K21952]
- waslb (134879312): WASP like actin nucleation promoting factor b isoform X1 [K23612]
- wasla (134882278): LOW QUALITY PROTEIN: WASP like actin nucleation promoting factor a [K23612]
- si:dkey-197j19.6 (134883240): actin nucleation-promoting factor WAS [K23612]
- sptbn2 (134871586): spectrin family protein isoform X1 [K23932]
- 134865782: band 4.1-like protein 1/2/3 [K23961]
- si:dkey-178k16.1 (134867150): band 4.1-like protein 1/2/3 [K23961]
- epb41l2 (134876870): band 4.1-like protein 1/2/3 [K23961]
- 134882522: band 4.1-like protein 1/2/3 [K23961]
- epb41l3a (134884214): band 4.1-like protein 1/2/3 [K23961]
- 134871378: MAGUK p55 subfamily member 3 [K24049]
- mpp3a (134878719): MAGUK p55 subfamily member 3 [K24049]
- nphs1 (134861422): nephrin [K24496]
- 134860725: SLIT and NTRK-like protein 1 [K25832]
- slitrk2 (134859742): SLIT and NTRK-like protein 2 [K25833]
- slitrk3a (134879693): SLIT and NTRK-like protein 3 [K25834]
- 134881094: SLIT and NTRK-like protein 3 [K25834]
- slitrk5 (134860687): SLIT and NTRK-like protein 5 [K25836]
- slitrk5b (134867522): SLIT and NTRK-like protein 5 [K25836]
- slitrk6 (134861043): SLIT and NTRK-like protein 6 [K25837]
- kirrel2 (134861543): Kirrel/Neph family protein [K25874]
- kirrel1b (134866578): Kirrel/Neph family protein [K25874]
- 134872708: Kirrel/Neph family protein [K25874]
- kirrel1a (134876018): Kirrel/Neph family protein [K25874]
- kirrel3b (134879712): Kirrel/Neph family protein [K25874]
- ppfia1 (134863840): LOW QUALITY PROTEIN: liprin-alpha-1 [K26226]
- 134871138: liprin-alpha-3-like isoform X1 [K26226]
- ppfia3 (134878741): liprin-alpha-3 [K26226]
- ppfia2 (134879070): liprin-alpha-2 isoform X1 [K26226]
- ppfia4 (134883250): liprin-alpha-4 isoform X1 [K26226]
- pals2a (134861844): MAGUK p55 subfamily member 6 [K28619]
- pals2b (134875031): MAGUK p55 subfamily member 6 [K28619]
